Organism: Mustela putorius furo. Proteins placed by automatic annotation (unreviewed entries).

Member: trimethyllysine dioxygenase (EC 1.14.11.8). Genes: G9KUB3, TMLHE (M3YXG0)
  N(6),N(6),N(6)-trimethyl-L-lysine + 2-oxoglutarate + O2 = (3S)-3-hydroxy-N(6),N(6),N(6)-trimethyl-L-lysine + succinate + CO2 [RHEA:14181]
Member: gamma-butyrobetaine dioxygenase (EC 1.14.11.1). Genes: BBOX1 (M3YIC5)
  4-(trimethylamino)butanoate + 2-oxoglutarate + O2 = carnitine + succinate + CO2 [RHEA:24028]

Pathway: carnitine biosynthesis (amine and polyamine biosynthesis) in Mustela putorius furo.
